Organism: Fusarium pseudocircinatum. Proteins placed by automatic annotation (unreviewed entries).

Sub-pathway: lanosterol from farnesyl diphosphate
Step 1 of 3: squalene synthase (EC 2.5.1.21). Genes: FPCIR_7346 (A0A8H5P5U4)
  2 (2E,6E)-farnesyl diphosphate + NADPH + H(+) = squalene + 2 diphosphate + NADP(+) [RHEA:32295]
  2 (2E,6E)-farnesyl diphosphate + NADH + H(+) = squalene + 2 diphosphate + NAD(+) [RHEA:32299]
Step 2 of 3: squalene monooxygenase (EC 1.14.14.17). Genes: FPCIR_1634 (A0A8H5PTX0)
  squalene + reduced [NADPH--hemoprotein reductase] + O2 = (S)-2,3-epoxysqualene + oxidized [NADPH--hemoprotein reductase] + H2O + H(+) [RHEA:25282]

Pathway: lanosterol biosynthesis (terpene metabolism) in Fusarium pseudocircinatum.
